Mismatch repair - Candidatus Hepatoplasma crinochetorum
KEGG pathway hcr03430
Organism: Candidatus Hepatoplasma crinochetorum (Prokaryotes > Bacteria > Mycoplasmatota > Hepatoplasma)
The steps and any description are KEGG's general ones. This genome's genes are matched to them by orthology.
Class: Genetic Information Processing > Replication and repair

DNA mismatch repair (MMR) is a highly conserved biological pathway that plays a key role in maintaining genomic stability. MMR corrects DNA mismatches generated during DNA replication, thereby preventing mutations from becoming permanent in dividing cells. MMR also suppresses homologous recombination and was recently shown to play a role in DNA damage signaling. Defects in MMR are associated with genome-wide instability, predisposition to certain types of cancer including HNPCC, resistance to certain chemotherapeutic agents, and abnormalities in meiosis and sterility in mammalian systems. The Escherichia coli MMR pathway has been extensively studied and is well characterized. In E. coli, the mismatch-activated MutS-MutL-ATP complex licenses MutH to incise the nearest unmethylated GATC sequence. UvrD and an exonuclease generate a gap. This gap is filled by pol III and DNA ligase. The GATC sites are then methylated by Dam. Several human MMR proteins have been identified based on their homology to E. coli MMR proteins. These include human homologs of MutS and MutL. Although E. coli MutS and MutL proteins are homodimers, human MutS and MutL homologs are heterodimers. The role of hemimethylated dGATC sites as a signal for strand discrimination is not conserved from E. coli to human. Human MMR is presumed to be nick-directed in vivo, and is thought to discriminate daughter and template strands using a strand-specific nick.

Genes
* pcrA (X271_00062): ATP-dependent DNA helicase pcrA [K03657; EC 5.6.2.4]
* ssb (X271_00021): Helix-destabilizing protein [K03111]
* dnaE (X271_00271): DNA polymerase III subunit alpha [K02337; EC 2.7.7.7]
* polC (X271_00179): DNA polymerase III polC-type [K03763; EC 2.7.7.7]
* dnaN (X271_00002): DNA polymerase III subunit beta [K02338; EC 2.7.7.7]
* dnaX (X271_00612): DNA polymerase III subunit tau [K02343; EC 2.7.7.7]
* X271_00294: DNA polymerase III subunit delta [K02340; EC 2.7.7.7]
* ligA (X271_00581): DNA ligase [K01972; EC 6.5.1.2]
